N(7)-methylguanine-tRNA biosynthesis in Mycobacterium talmoniae

Class: tRNA modification. Proteins placed by automatic annotation (unreviewed entries).

Member: tRNA (guanine(46)-N(7))-methyltransferase (EC 2.1.1.33). Genes: trmB (BKN37_03805, A0A1S1NQW2)
  guanosine(46) in tRNA + S-adenosyl-L-methionine = N(7)-methylguanosine(46) in tRNA + S-adenosyl-L-homocysteine [RHEA:42708]
